# Integrated stress response (ISR) signaling pathway - Rattus norvegicus (rat)
KEGG pathway rno04156
Organism: Rattus norvegicus (rat) (Eukaryotes > Animals > Mammals > Rodents)
Projected from a reference pathway through KEGG orthologs, so not all of it need apply to this organism.
Class: Cellular Processes > Cell growth and death

Genes:
- Eif2s1 (54318): eukaryotic translation initiation factor 2 subunit 1 [K03237]
- Eif2s2 (296302): eukaryotic translation initiation factor 2 subunit 2 [K03238]
- Eif2b1 (64514): translation initiation factor eIF2B subunit alpha [K03239]
- Eif2b5 (192234): translation initiation factor eIF2B subunit epsilon [K03240]
- Eif2b3 (171145): translation initiation factor eIF2B subunit gamma [K03241]
- Eif2s3y (100312984): eukaryotic translation initiation factor 2 subunit 3, Y-linked [K03242]
- Eif2s3 (299027): eukaryotic translation initiation factor 2 subunit 3, X-linked [K03242]
- Eif2b4 (117019): translation initiation factor eIF2B subunit delta [K03680]
- Eif2b2 (84005): translation initiation factor eIF2B subunit beta [K03754]
- Hspa9 (291671): stress-70 protein, mitochondrial [K04043]
- Hspd1l1 (103694176): 60 kDa heat shock protein, mitochondrial-like [K04077; EC 5.6.1.7]
- Hspd1 (63868): 60 kDa heat shock protein, mitochondrial [K04077; EC 5.6.1.7]
- Hsp90aa1 (299331): heat shock protein HSP 90-alpha [K04079]
- Hsp90ab1 (301252): heat shock protein HSP 90-beta [K04079]
- Atf4 (79255): cyclic AMP-dependent transcription factor ATF-4 [K04374]
- Ddit3 (29467): DNA damage-inducible transcript 3 protein [K04452]
- Dlg5l1 (100363225): disks large homolog 5-like isoform X1 [K06269; EC 3.1.3.16]
- Ppp1ca (24668): serine/threonine-protein phosphatase PP1-alpha catalytic subunit [K06269; EC 3.1.3.16]
- Ppp1cc (24669): serine/threonine-protein phosphatase PP1-gamma catalytic subunit isoform 1 [K06269; EC 3.1.3.16]
- Ppp1cb (25594): serine/threonine-protein phosphatase PP1-beta catalytic subunit [K06269; EC 3.1.3.16]
- Mtor (56718): serine/threonine-protein kinase mTOR [K07203; EC 2.7.11.1]
- Rptor (287871): regulatory-associated protein of mTOR [K07204]
- Chac2 (360994): putative glutathione-specific gamma-glutamylcyclotransferase 2 [K07232; EC 4.3.2.7]
- Chac1 (362196): glutathione-specific gamma-glutamylcyclotransferase 1 [K07232; EC 4.3.2.7]
- Mlst8 (64226): target of rapamycin complex subunit LST8 [K08266]
- Ddit4 (140942): DNA damage-inducible transcript 4 protein [K08270]
- Gabarapl3 (100359937): gamma-aminobutyric acid receptor-associated protein-like 2 [K08341]
- Gabarapl4 (120098596): gamma-aminobutyric acid receptor-associated protein-like 2 [K08341]
- 134484162: gamma-aminobutyric acid receptor-associated protein-like 2 [K08341]
- Gabarap (58974): gamma-aminobutyric acid receptor-associated protein [K08341]
- Gabarapl2 (64670): gamma-aminobutyric acid receptor-associated protein-like 2 [K08341]
- Gabarapl1 (689161): gamma-aminobutyric acid receptor-associated protein-like 1 [K08341]
- Lonp1 (170916): lon protease homolog, mitochondrial precursor [K08675; EC 3.4.21.53]
- Eif2ak3 (29702): eukaryotic translation initiation factor 2-alpha kinase 3 precursor [K08860; EC 2.7.11.1]
- Atf3 (25389): activating transcription factor 3 [K09032]
- Atf5 (282840): activating transcription factor 5 [K09044]
- Hspa5 (25617): endoplasmic reticulum chaperone BiP precursor [K09490; EC 5.6.1.10]
- Pmaip1 (492821): phorbol-12-myristate-13-acetate-induced protein 1 [K10131]
- Bbc3 (317673): bcl-2-binding component 3 [K10132]
- Telo2 (302986): telomere length regulation protein TEL2 homolog isoform X1 [K11137]
- Ppp1r15a (171071): protein phosphatase 1 regulatory subunit 15A [K14019]
- Trnm (170607): tRNA-Met [K14230]
- Akt1s1 (292887): proline-rich AKT1 substrate 1 [K16184]
- Eif2ak1 (27137): eukaryotic translation initiation factor 2-alpha kinase 1 [K16194; EC 2.7.11.1]
- Eif2ak2 (54287): interferon-induced, double-stranded RNA-activated protein kinase [K16195; EC 2.7.11.1]
- Eif2ak4 (114859): eIF-2-alpha kinase GCN2 [K16196; EC 2.7.11.1]
- Ppp1r15b (304799): protein phosphatase 1 regulatory subunit 15B [K17558]
- Trib3 (246273): tribbles homolog 3 [K19518]
- Grb10 (498416): growth factor receptor-bound protein 10 [K20064]
- Deptor (314979): DEP domain-containing mTOR-interacting protein isoform X1 [K20402]
- Tti1 (499935): TELO2-interacting protein 1 homolog [K20403]
- Fgf21 (170580): fibroblast growth factor 21 precursor [K22429]
- Chchd2 (100910788): coiled-coil-helix-coiled-coil-helix domain-containing protein 2 [K22758]
- Chchd2l3 (316643): coiled-coil-helix-coiled-coil-helix domain-containing protein 2 [K22758]
- Chchd10 (361824): coiled-coil-helix-coiled-coil-helix domain-containing protein 10, mitochondrial [K22759]
- Oma1 (298282): metalloendopeptidase OMA1, mitochondrial [K23010; EC 3.4.24.-]
